Organism: Methylocella silvestris BL2. Proteins placed by automatic annotation (unreviewed entries).

Sub-pathway: thiamine phosphate from 4-amino-2-methyl-5-diphosphomethylpyrimidine and 4-methyl-5-(2-phosphoethyl)-thiazole
Step 1 of 1: thiamine phosphate synthase (EC 2.5.1.3). Genes: thiE (Msil_1417, B8ESP7)
  2-[(2R,5Z)-2-carboxy-4-methylthiazol-5(2H)-ylidene]ethyl phosphate + 4-amino-2-methyl-5-(diphosphooxymethyl)pyrimidine + 2 H(+) = thiamine phosphate + CO2 + diphosphate [RHEA:47844]
  2-(2-carboxy-4-methylthiazol-5-yl)ethyl phosphate + 4-amino-2-methyl-5-(diphosphooxymethyl)pyrimidine + 2 H(+) = thiamine phosphate + CO2 + diphosphate [RHEA:47848]
  4-methyl-5-(2-phosphooxyethyl)-thiazole + 4-amino-2-methyl-5-(diphosphooxymethyl)pyrimidine + H(+) = thiamine phosphate + diphosphate [RHEA:22328]

Sub-pathway: thiamine diphosphate from thiamine phosphate
Step 1 of 1: thiamine-phosphate kinase (EC 2.7.4.16). Genes: thiL (Msil_0658, B8ENB7)
  thiamine phosphate + ATP = thiamine diphosphate + ADP [RHEA:15913]

Not placed at a step:
Member: phosphomethylpyrimidine synthase (EC 4.1.99.17). Genes: thiC (Msil_2999, B8EIU3)
  5-amino-1-(5-phospho-beta-D-ribosyl)imidazole + S-adenosyl-L-methionine = 4-amino-2-methyl-5-(phosphooxymethyl)pyrimidine + CO + 5'-deoxyadenosine + formate + L-methionine + 3 H(+) [RHEA:24840]
Member: thiazole synthase (EC 2.8.1.10). Genes: thiG (Msil_1416, B8ESP6)
  [ThiS sulfur-carrier protein]-C-terminal-Gly-aminoethanethioate + 2-iminoacetate + 1-deoxy-D-xylulose 5-phosphate = [ThiS sulfur-carrier protein]-C-terminal Gly-Gly + 2-[(2R,5Z)-2-carboxy-4-methylthiazol-5(2H)-ylidene]ethyl phosphate + 2 H2O + H(+) [RHEA:26297]
Other members. Genes: Msil_3018 (B8EKQ1)

Pathway: thiamine diphosphate biosynthesis (cofactor biosynthesis) in Methylocella silvestris BL2.
